A KEGG organism pathway
Organism: Drosophila melanogaster (fruit fly) (Eukaryotes > Animals > Insects > Diptera)
Genes are placed on KEGG's reference pathway by orthology. The organism may not use every step.

Reactions:
* 1-(1-Alkenyl)-sn-glycero-3-phosphocholine => sn-Glycero-3-phosphocholine. 1-(1-Alkenyl)-sn-glycero-3-phosphocholine + H2O <=> Aldehyde + sn-Glycero-3-phosphocholine (R02745, EC 3.3.2.2). Catalysed by alkenylglycerophosphocholine hydrolase: CG7582 (Dmel_CG7582).
* sn-Glycero-3-phosphoethanolamine => 1-(1-Alkenyl)-sn-glycero-3-phosphoethanolamine. 1-(1-Alkenyl)-sn-glycero-3-phosphoethanolamine + H2O <=> Aldehyde + sn-Glycero-3-phosphoethanolamine (R03415, EC 3.3.2.2). Catalysed by alkenylglycerophosphocholine hydrolase: CG7582.
* O-1-Alk-1-enyl-2-acyl-sn-glycero-3-phosphoethanolamine => 1-(1-Alkenyl)-sn-glycero-3-phosphoethanolamine. O-1-Alk-1-enyl-2-acyl-sn-glycero-3-phosphoethanolamine + H2O <=> 1-(1-Alkenyl)-sn-glycero-3-phosphoethanolamine + Carboxylate (R07379, EC 3.1.1.4). Catalysed by secretory phospholipase A2: sPLA2 (Dmel_CG11124), CG14507 (Dmel_CG14507), GIIIspla2 (Dmel_CG1583), GXIVsPLA2 (Dmel_CG17035), CG3009 (Dmel_CG3009), CG30503 (Dmel_CG30503); calcium-independent phospholipase A2: iPLA2-VIA (Dmel_CG6718).
* O-1-Alk-1-enyl-2-acyl-sn-glycero-3-phosphoethanolamine <=> 1-Alkenyl-2-acylglycerol. O-1-Alk-1-enyl-2-acyl-sn-glycero-3-phosphoethanolamine + CMP <=> 1-Alkenyl-2-acylglycerol + CDP-ethanolamine (R07384, EC 2.7.8.1). Catalysed by ethanolaminephosphotransferase: CG33116 (Dmel_CG33116), bbc (Dmel_CG6016), CG7149 (Dmel_CG7149).
* O-1-Alk-1-enyl-2-acyl-sn-glycero-3-phosphoethanolamine => 2-Acyl-1-(1-alkenyl)-sn-glycero-3-phosphate. O-1-Alk-1-enyl-2-acyl-sn-glycero-3-phosphoethanolamine + H2O <=> 2-Acyl-1-(1-alkenyl)-sn-glycero-3-phosphate + Ethanolamine (R07385, EC 3.1.4.4). Catalysed by phospholipase D1/2: Pld (Dmel_CG12110); phospholipase D3/4: CG43345 (Dmel_CG43345), Pld3 (Dmel_CG9248).
* 2-Acetyl-1-alkyl-sn-glycero-3-phosphocholine => 1-Organyl-2-lyso-sn-glycero-3-phosphocholine. 2-Acetyl-1-alkyl-sn-glycero-3-phosphocholine + H2O <=> 1-Organyl-2-lyso-sn-glycero-3-phosphocholine + Acetate (R04452, EC 3.1.1.47). Catalysed by platelet-activating factor acetylhydrolase IB subunit alpha: Lis-1 (Dmel_CG8440); platelet-activating factor acetylhydrolase IB subunit beta/gamma: Paf-AHalpha (Dmel_CG8962).
* 1-Organyl-2-lyso-sn-glycero-3-phosphocholine => 2-Acetyl-1-alkyl-sn-glycero-3-phosphocholine. Acetyl-CoA + 1-Organyl-2-lyso-sn-glycero-3-phosphocholine <=> CoA + 2-Acetyl-1-alkyl-sn-glycero-3-phosphocholine (R03437, EC 2.3.1.67). Catalysed by lysophosphatidylcholine acyltransferase / lyso-PAF acetyltransferase: LPCAT (Dmel_CG32699).
* 1-Organyl-2-lyso-sn-glycero-3-phosphocholine => 1-Radyl-2-acyl-sn-glycero-3-phosphocholine. Acyl-CoA + 1-Organyl-2-lyso-sn-glycero-3-phosphocholine <=> CoA + 1-Radyl-2-acyl-sn-glycero-3-phosphocholine (R03438, EC 2.3.1.23). Catalysed by lysophosphatidylcholine acyltransferase / lyso-PAF acetyltransferase: LPCAT.
* 1-Radyl-2-acyl-sn-glycero-3-phosphocholine => 1-Organyl-2-lyso-sn-glycero-3-phosphocholine. 1-Radyl-2-acyl-sn-glycero-3-phosphocholine + H2O <=> 1-Organyl-2-lyso-sn-glycero-3-phosphocholine + Carboxylate (R07387, EC 3.1.1.4). Catalysed by secretory phospholipase A2: sPLA2, CG14507, GIIIspla2, GXIVsPLA2, CG3009, CG30503; calcium-independent phospholipase A2: iPLA2-VIA.
* 2-Acyl-1-alkyl-sn-glycero-3-phosphate => 1-Alkyl-2-acylglycerol. 2-Acyl-1-alkyl-sn-glycero-3-phosphate + H2O <=> 1-Alkyl-2-acylglycerol + Orthophosphate (R04162, EC 3.1.3.4). Catalysed by phospholipid phosphatase: CG11425 (Dmel_CG11425), CG11426 (Dmel_CG11426), CG11437 (Dmel_CG11437), CG11438 (Dmel_CG11438), laza (Dmel_CG11440), wun (Dmel_CG8804), wun2 (Dmel_CG8805).
* 1-Alkyl-2-acylglycerol => 1-Alkyl-2-acylglycerophosphoethanolamine. CDP-ethanolamine + 1-Alkyl-2-acylglycerol <=> CMP + 1-Alkyl-2-acylglycerophosphoethanolamine (R06364, EC 2.7.8.1). Catalysed by ethanolaminephosphotransferase: CG33116, bbc, CG7149.
* 1-Alkyl-2-acylglycerophosphoethanolamine => O-1-Alk-1-enyl-2-acyl-sn-glycero-3-phosphoethanolamine. 1-Alkyl-2-acylglycerophosphoethanolamine + 2 Ferrocytochrome b5 + Oxygen + 2 H+ <=> O-1-Alk-1-enyl-2-acyl-sn-glycero-3-phosphoethanolamine + 2 Ferricytochrome b5 + 2 H2O (R04571, EC 1.14.19.77). Catalysed by plasmanylethanolamine desaturase: Kua (Dmel_CG10723).
* Acylglycerone phosphate => O-Alkylglycerone phosphate. Acylglycerone phosphate + Long-chain alcohol <=> O-Alkylglycerone phosphate + Long-chain acid anion (R04311, EC 2.5.1.26). Catalysed by alkyldihydroxyacetonephosphate synthase: Agps (Dmel_CG10253).

Compounds on the reference map, across all species:
sn-Glycero-3-phosphocholine; Plasmenylcholine; sn-Glycero-3-phosphoethanolamine; 2-Acetyl-1-alkyl-sn-glycero-3-phosphate; 1-Alkyl-sn-glycerol; 1-Alkyl-2-acylglycerol; Acylglycerone phosphate; 1-Alkenyl-2-acylglycerol; O-Alkylglycerone phosphate; 1-Alkyl-2-acetyl-sn-glycerol; 1-Alkyl-sn-glycero-3-phosphate; 1-Organyl-2-lyso-sn-glycero-3-phosphocholine; 1-O-Alkyl-2-acetyl-3-acyl-sn-glycerol; 1-Alkyl-2-acylglycerophosphoethanolamine; 1-(1-Alkenyl)-sn-glycero-3-phosphocholine; 2-Acetyl-1-alkyl-sn-glycero-3-phosphocholine; 1-(1-Alkenyl)-sn-glycero-3-phosphoethanolamine; O-1-Alk-1-enyl-2-acyl-sn-glycero-3-phosphoethanolamine; 1-Radyl-2-acyl-sn-glycero-3-phosphocholine; 2-Acyl-1-alkyl-sn-glycero-3-phosphate; 1-(1-Alkenyl)-sn-glycerol; 1-(1-Alkenyl)-sn-glycero-3-phosphate; 2-Acyl-1-(1-alkenyl)-sn-glycero-3-phosphate; Seminolipid; Galactosyl-1-alkyl-2-acylglycerol

Name of this pathway: Ether lipid metabolism - Drosophila melanogaster (fruit fly)
KEGG pathway dme00565
Class: Metabolism > Lipid metabolism

Related pathways:
* Glycerophospholipid metabolism

References:
* Nagan N and Zoeller RA. Plasmalogens: biosynthesis and functions. Prog Lipid Res 40:199-229 (2001) doi:10.1016/S0163-7827(01)00003-0
* Montrucchio G et al. Role of platelet-activating factor in cardiovascular pathophysiology. Physiol Rev 80:1669-99 (2000) doi:10.1152/physrev.2000.80.4.1669
* Sakagami H et al. Biochemical and molecular characterization of a novel choline-specific glycerophosphodiester phosphodiesterase belonging to the nucleotide pyrophosphatase/phosphodiesterase family. J Biol Chem 280:23084-93 (2005) doi:10.1074/jbc.M413438200
